Organism: Pyrobaculum ferrireducens. Proteins placed by automatic annotation (unreviewed entries).

Sub-pathway: UMP from uracil
Step 1 of 1: uracil phosphoribosyltransferase (EC 2.4.2.9). Genes: upp (P186_2873, G7VFP3)
  UMP + diphosphate = 5-phospho-alpha-D-ribose 1-diphosphate + uracil [RHEA:13017]

Pathway: UMP biosynthesis via salvage pathway (pyrimidine metabolism) in Pyrobaculum ferrireducens.
